A KEGG organism pathway
Organism: Pelagerythrobacter marinus (Prokaryotes > Bacteria > Alphaproteobacteria > Pelagerythrobacter)
Projected from a reference pathway through KEGG orthologs, so not all of it need apply to this organism.
Only part of this genome's gene assignments is listed here.

Reactions:
- trans-3-Chloro-2-propene-1-ol => trans-3-Chloroallyl aldehyde. trans-3-Chloro-2-propene-1-ol + NAD+ <=> trans-3-Chloroallyl aldehyde + NADH + H+ (R05233, EC 1.1.1.1). Catalysed by S-(hydroxymethyl)glutathione dehydrogenase / alcohol dehydrogenase: NCF86_01060, NCF86_14570.
- cis-3-Chloro-2-propene-1-ol => cis-3-Chloroallyl aldehyde. cis-3-Chloro-2-propene-1-ol + NAD+ <=> cis-3-Chloroallyl aldehyde + NADH + H+ (R05234, EC 1.1.1.1). Catalysed by S-(hydroxymethyl)glutathione dehydrogenase / alcohol dehydrogenase: NCF86_01060, NCF86_14570.

The pathway described above: Chloroalkane and chloroalkene degradation - Pelagerythrobacter marinus
KEGG pathway pmas00625
Class: Metabolism > Xenobiotics biodegradation and metabolism
